Pathway: Streptomycin biosynthesis - Caldisphaera lagunensis
KEGG pathway clg00521
Organism: Caldisphaera lagunensis (Prokaryotes > Archaea > Thermoproteota > Caldisphaera)
Derived from the reference map by orthology, which does not show that the pathway is active here.
Class: Metabolism > Biosynthesis of other secondary metabolites

Streptomycin is an aminocyclitol-aminoglycoside antibiotic produced by Streptomyces griseus. Streptomycin consists of aminocyclitol (streptidine), 6-deoxyhexose (streptose), and N-methyl-L-glucosamine moieties, which are formed by independent biosynthetic pathways. All of the moieties are derived from D-glucose. The streptidine moiety is synthesized via myo-inositol, which is then oxidized at C-1 and transaminated to give scyllo-inosamine. After phosphorylation, the compound is transamidinated by arginine. The same procedure is repeated at the C-3 position. The streptose moiety is made from D-glucose via a dTDP-glucose pathway. The exact biosynthetic route for the N-methyl-L-glucosamine moiety is unknown, though the biosynthetic gene cluster have been proposed.

[dTDP-L-Rha biosynthesis, Glc-1P => dTDP-L-Rha (module M00793, complete in this genome)]
(1) D-Glucose 1-phosphate => dTDP-glucose. dTTP + D-Glucose 1-phosphate <=> Diphosphate + dTDP-glucose (R02328, EC 2.7.7.24). Catalysed by glucose-1-phosphate thymidylyltransferase: Calag_0942, Calag_0905; UDP-N-acetylglucosamine diphosphorylase / glucose-1-phosphate thymidylyltransferase / UDP-N-acetylgalactosamine diphosphorylase / glucosamine-1-phosphate N-acetyltransferase / galactosamine-1-phosphate N-acetyltransferase: Calag_0445.
(2) dTDP-glucose => dTDP-4-oxo-6-deoxy-D-glucose. dTDP-glucose <=> dTDP-4-oxo-6-deoxy-D-glucose + H2O (R06513, EC 4.2.1.46). Catalysed by dTDP-glucose 4,6-dehydratase: Calag_0943.
(3) dTDP-4-oxo-6-deoxy-D-glucose <=> dTDP-4-dehydro-beta-L-rhamnose (R06514, EC 5.1.3.13). Catalysed by dTDP-4-dehydrorhamnose 3,5-epimerase: Calag_0941.
(4) dTDP-4-dehydro-beta-L-rhamnose => dTDP-L-rhamnose. dTDP-L-rhamnose + NADP+ <=> dTDP-4-dehydro-beta-L-rhamnose + NADPH + H+ (R02777, EC 1.1.1.133). Catalysed by dTDP-4-dehydrorhamnose reductase: Calag_0944.

[Further reactions]
  D-Glucose 1-phosphate <=> D-Glucose 6-phosphate (R08639, EC 5.4.2.2). Catalysed by phosphomannomutase / phosphoglucomutase: Calag_0032.
  D-Glucose 6-phosphate <=> 1D-myo-Inositol 3-phosphate (R07324, EC 5.5.1.4). Catalysed by myo-inositol-1-phosphate synthase: Calag_1033.
  1D-myo-Inositol 3-phosphate => myo-Inositol. 1D-myo-Inositol 3-phosphate + H2O <=> myo-Inositol + Orthophosphate (R01187, EC 3.1.3.25). Catalysed by myo-inositol-1(or 4)-monophosphatase: Calag_0045.
  D-Glucose => D-Glucose 6-phosphate. ATP + D-Glucose <=> ADP + D-Glucose 6-phosphate (R00299, EC 2.7.1.2). Catalysed by glucokinase: Calag_0757.

[Compounds on the reference map, across all species]
D-Glucose; D-Glucose 6-phosphate; D-Glucose 1-phosphate; myo-Inositol; Streptomycin; dTDP-4-dehydro-beta-L-rhamnose; 2,4,6/3,5-Pentahydroxycyclohexanone; dTDP-glucose; Streptidine 6-phosphate; Streptomycin 6-phosphate; 1-Amino-1-deoxy-scyllo-inositol; Dihydrostreptomycin 6-phosphate; 1-Amino-1-deoxy-scyllo-inositol 4-phosphate; 1-Guanidino-1-deoxy-scyllo-inositol 4-phosphate; 1D-1-Guanidino-3-amino-1,3-dideoxy-scyllo-inositol; dTDP-L-rhamnose; dTDP-L-dihydrostreptose; 1D-myo-Inositol 3-phosphate; 1-Guanidino-1-deoxy-scyllo-inositol; 1D-1-Guanidino-1-deoxy-3-dehydro-scyllo-inositol; O-(1->4)-alpha-L-Dihydrostreptosyl-streptidine 6-phosphate; NDP-N-methyl-L-glucosamine; N1-Amidinostreptamine 6-phosphate; dTDP-4-oxo-6-deoxy-D-glucose

[Modules complete in this genome]
  dTDP-L-Rha biosynthesis, Glc-1P => dTDP-L-Rha (M00793)

[Related pathways]
  Polyketide sugar unit biosynthesis
